Organism: Calamus simplicifolius
Source: MapMan bin assignment (PLAZA 5.0)

Iron (2):
CALSI_Maker00026609, CALSI_Maker00050204

Manganese (2):
CALSI_Maker00007977, CALSI_Maker00008117

Copper/zinc (7):
CALSI_Maker00040337, CALSI_Maker00030858, CALSI_Maker00003056, CALSI_Maker00003457, CALSI_Maker00022562, CALSI_Maker00019055, CALSI_Maker00042855

Copper chaperone (2):
CALSI_Maker00032219 CALSI_Maker00006001

MapMan bin: Redox homeostasis > enzymatic reactive oxygen scavenging > superoxide dismutase activities
Identifier: 10.2.1
Parent bin: Redox homeostasis > enzymatic reactive oxygen scavenging
Child terms with annotated genes: Redox homeostasis > enzymatic reactive oxygen scavenging > superoxide dismutase activities > iron superoxide dismutase (FSD) (2); Redox homeostasis > enzymatic reactive oxygen scavenging > superoxide dismutase activities > manganese superoxide dismutase (MSD) (2); Redox homeostasis > enzymatic reactive oxygen scavenging > superoxide dismutase activities > copper/zinc superoxide dismutase (CSD) (7); Redox homeostasis > enzymatic reactive oxygen scavenging > superoxide dismutase activities > copper chaperone (CCS) (2)
